Organism: Arachis hypogaea

Inferred computationally, by protein orthology, from the curated rice pathway; names of forms and residue numbers follow that pathway's proteins.

Steps in order:

Step 1. Activation of E2F:DP complex
Inputs: DP:E2F:RBR
Outputs: DP:E2F + Homologues of Phospho-RBR1
Takes place in: nucleoplasm
Catalyst: Phospho-CDKA:CycD, cyclin-dependent protein serine/threonine kinase activity (EC 2.7.11.22)
Where:
  DP:E2F:RBR = complex of Homologues of DP transcription factor, E2F, Homologues of RBR1
  Homologues of DP transcription factor = any of LOC112737307, LOC112737224, LOC112789297, LOC112789381
  E2F = any of Homologues of E2F1, Homologues of E2F3, LOC112766437
  Homologues of E2F1 = any of arahy.Tifrunner.gnm2.ann2.Ah12g457200, arahy.Tifrunner.gnm2.ann2.Ah06g252900, LOC112736355, LOC112706944, LOC112784280, LOC112754596, arahy.Tifrunner.gnm2.ann2.Ah18g078200, arahy.Tifrunner.gnm2.ann2.Ah02g389100
  Homologues of E2F3 = any of LOC112705641, LOC112766437
  Homologues of RBR1 = any of LOC112755767, LOC112697548
  DP:E2F = complex of Homologues of DP transcription factor, E2F
  Homologues of Phospho-RBR1 = any of phospho-arahy.Tifrunner.gnm2.ann2.Ah06g401100 (LOC112755767), phospho-arahy.Tifrunner.gnm2.ann2.Ah16g490500 (LOC112697548)
  phospho-arahy.Tifrunner.gnm2.ann2.Ah06g401100 (LOC112755767): with phosphorylated residue
  phospho-arahy.Tifrunner.gnm2.ann2.Ah16g490500 (LOC112697548): with phosphorylated residue
  Phospho-CDKA:CycD = complex of CycD, Homologues of Phospho-CDKA-1
  CycD = any of Homologues of CycD2-1, Homologues of CycD3-2, Homologues of CycD4-1
  Homologues of CycD2-1 = any of LOC112801057, LOC112733964, LOC112791836, LOC112750074
  Homologues of CycD3-2 = any of LOC112766737, arahy.Tifrunner.gnm2.ann2.Ah05g070100, arahy.Tifrunner.gnm2.ann2.Ah15g071400, LOC112799617, arahy.Tifrunner.gnm2.ann2.Ah16g521500, LOC112706475, arahy.Tifrunner.gnm2.ann2.Ah06g441500, LOC112720527, LOC112711976, LOC112776261
  Homologues of CycD4-1 = any of LOC112733847, LOC112766400, LOC112703246, arahy.Tifrunner.gnm2.ann2.Ah03g501200, LOC112706225, arahy.Tifrunner.gnm2.ann2.Ah15g001000, arahy.Tifrunner.gnm2.ann2.Ah05g001000, LOC112765179
  Homologues of Phospho-CDKA-1 = any of phospho-arahy.Tifrunner.gnm2.ann2.Ah04g095600, phospho-arahy.Tifrunner.gnm2.ann2.Ah14g107300, phospho-arahy.Tifrunner.gnm2.ann2.Ah10g144100, phospho-arahy.Tifrunner.gnm2.ann2.Ah10g235900, phospho-arahy.Tifrunner.gnm2.ann2.Ah03g567000, phospho-arahy.Tifrunner.gnm2.ann2.Ah13g595500
  phospho-arahy.Tifrunner.gnm2.ann2.Ah04g095600: with phosphorylated residue
  phospho-arahy.Tifrunner.gnm2.ann2.Ah14g107300: with phosphorylated residue
  phospho-arahy.Tifrunner.gnm2.ann2.Ah10g144100: with phosphorylated residue
  phospho-arahy.Tifrunner.gnm2.ann2.Ah10g235900: with phosphorylated residue
  phospho-arahy.Tifrunner.gnm2.ann2.Ah03g567000: with phosphorylated residue
  phospho-arahy.Tifrunner.gnm2.ann2.Ah13g595500: with phosphorylated residue

Genes (sub-pathways included) (95): LOC112695749, LOC112696701, LOC112697548, LOC112698020, LOC112701047, LOC112702830, LOC112703157, LOC112703246, LOC112703285, LOC112705641, LOC112706225, LOC112706475, LOC112706653, LOC112706944, LOC112709572, LOC112711976, LOC112712018, LOC112715054, LOC112720527, LOC112720731, LOC112722590, LOC112723182, LOC112723386, LOC112723563, LOC112733847, LOC112733964, LOC112734603, LOC112734873, LOC112736355, LOC112736921, LOC112737224, LOC112737273, LOC112737307, LOC112741013, LOC112741743, LOC112741778, LOC112744116, LOC112748623, LOC112750074, LOC112750360, LOC112750848, LOC112754518, LOC112754596, LOC112755767, LOC112757993, LOC112765179, LOC112766400, LOC112766437, LOC112766595, LOC112766675, LOC112766737, LOC112772483, LOC112775329, LOC112776261, LOC112779592, LOC112782750, LOC112784280, LOC112789160, LOC112789297, LOC112789346, LOC112789381, LOC112791836, LOC112792391, LOC112792610, LOC112795707, LOC112796461, LOC112797472, LOC112799617, LOC112801057, LOC112801608, arahy.Tifrunner.gnm2.ann2.Ah01g170900, arahy.Tifrunner.gnm2.ann2.Ah02g389100, arahy.Tifrunner.gnm2.ann2.Ah03g501200, arahy.Tifrunner.gnm2.ann2.Ah03g567000, arahy.Tifrunner.gnm2.ann2.Ah04g095600, arahy.Tifrunner.gnm2.ann2.Ah04g128200, arahy.Tifrunner.gnm2.ann2.Ah05g001000, arahy.Tifrunner.gnm2.ann2.Ah05g070100, arahy.Tifrunner.gnm2.ann2.Ah05g074400, arahy.Tifrunner.gnm2.ann2.Ah05g074800, arahy.Tifrunner.gnm2.ann2.Ah05g378900, arahy.Tifrunner.gnm2.ann2.Ah06g252900, arahy.Tifrunner.gnm2.ann2.Ah06g441500, arahy.Tifrunner.gnm2.ann2.Ah06g448000, arahy.Tifrunner.gnm2.ann2.Ah10g144100, arahy.Tifrunner.gnm2.ann2.Ah10g235900, arahy.Tifrunner.gnm2.ann2.Ah11g049900, arahy.Tifrunner.gnm2.ann2.Ah12g457200, arahy.Tifrunner.gnm2.ann2.Ah13g595500, arahy.Tifrunner.gnm2.ann2.Ah14g107300, arahy.Tifrunner.gnm2.ann2.Ah15g001000, arahy.Tifrunner.gnm2.ann2.Ah15g071400, arahy.Tifrunner.gnm2.ann2.Ah16g521500, arahy.Tifrunner.gnm2.ann2.Ah16g527700, arahy.Tifrunner.gnm2.ann2.Ah18g078200

Pathway: G1/S transition
Plant Reactome R-AHY-9640887

Part of: Mitosis
Contains the pathways:
- Assembly of pre-replication complex (followed by: Activation of pre-replication complex)
- Activation of pre-replication complex